MapMan bin: RNA processing > organelle machinery > RNA modification > C-to-U RNA editing > PPR-type RNA editing factor activities > RNA editing factor (CRR2)
Species: Triticum dicoccoides
Database: MapMan bin assignment (PLAZA 5.0)
Identifier: 16.11.3.3.4.62
Parent bin: RNA processing > organelle machinery > RNA modification > C-to-U RNA editing > PPR-type RNA editing factor activities

Genes assigned to this bin (2):
- TRIDC3AG052410
- TRIDC3BG058850
